Organism: Epilithonimonas lactis. Proteins placed by automatic annotation (unreviewed entries).

Sub-pathway: L-proline from L-glutamate 5-semialdehyde
Step 1 of 1: pyrroline-5-carboxylate reductase (EC 1.5.1.2). Genes: proC (IO89_13515, A0A085BFH2)
  L-proline + NADP(+) = (S)-1-pyrroline-5-carboxylate + NADPH + 2 H(+) [RHEA:14109]
  L-proline + NAD(+) = (S)-1-pyrroline-5-carboxylate + NADH + 2 H(+) [RHEA:14105]

Not placed at a step:
Other members. Genes: rocD (IO89_11210, A0A085BEB1)

Pathway: L-proline biosynthesis (amino-acid biosynthesis) in Epilithonimonas lactis.
